Organism: Canis familiaris

Inferred computationally, by protein orthology, from the curated human pathway; names of forms and residue numbers follow that pathway's proteins.

Steps in order:

Step 1: (WASPs, WAVE):G-actin:ARP2/3 binds F-actin
Equation: WAVE2, WASP, N-WASP:ARP2/3 complex:G-actin + F-actin → Mother filament:branching complex
Location: cytosol
Where:
  WAVE2, WASP, N-WASP:ARP2/3 complex:G-actin = complex of WAVE2, WASP, N-WASP, ARP2/3 complex (ATP bound), G-actin
  WAVE2, WASP, N-WASP = any of CDC42:GTP:p-Y-WASP/p-Y-WASL:WIP:SH3 proteins, p-Y,S,T-WRC:IRSp53/58:RAC1:GTP:PIP3, p-Y-WRC:IRSp53/58:RAC1:GTP:PIP3
  CDC42:GTP:p-Y-WASP/p-Y-WASL:WIP:SH3 proteins = complex of phospho-WASL, SH3 domain proteins, CDC42:GTP, PIP2, WIPF1
  phospho-WASL: with O4'-phospho-L-tyrosine at 256
  SH3 domain proteins = any of GRB2-1, NCK1, NCKIPSD
  CDC42:GTP = complex of GTP, CDC42
  PIP2 = 1-phosphatidyl-1D-myo-inositol 4,5-bisphosphate(5-)
  p-Y,S,T-WRC:IRSp53/58:RAC1:GTP:PIP3 = complex of PIP3, RAC1:GTP, BAIAP2, p-Y,S,T-WRC
  PIP3 = 1-phosphatidyl-1D-myo-inositol 3,4,5-trisphosphate(7-)
  RAC1:GTP = complex of RAC1, GTP
  p-Y,S,T-WRC = complex of Ghost homologue of BRK1, p-Y,S,T-WAVE, NCKAP1, CYFIP1,CYFIP2, p-ABI, NCKAP1L
  p-Y,S,T-WAVE = any of phospho-WASF2 {O-phospho-L-serine at 343, O-phospho-L-threonine at 346, O4'-phospho-L-tyrosine at 150}, phospho-WASF1 {O4'-phospho-L-tyrosine at 151, O-phospho-L-serine, O-phospho-L-threonine}, phospho-WASF3 {O4'-phospho-L-tyrosine at 151, O-phospho-L-serine, O-phospho-L-threonine}
  CYFIP1,CYFIP2 = any of CYFIP1, CYFIP2
  p-ABI = any of p-5S-ABI1, p-4S-ABI2
  p-5S-ABI1: with O-phospho-L-serine at 183, O-phospho-L-serine at 216, O-phospho-L-serine at 225, O-phospho-L-serine at 392, O-phospho-L-serine at 410
  p-4S-ABI2: with O-phospho-L-serine at 183, O-phospho-L-serine at 216, O-phospho-L-serine at 227, O-phospho-L-serine at 416
  p-Y-WRC:IRSp53/58:RAC1:GTP:PIP3 = complex of PIP3, RAC1:GTP, p-Y-WRC, BAIAP2
  p-Y-WRC = complex of Ghost homologue of BRK1, p-Y-WAVE, NCKAP1, CYFIP1,CYFIP2, ABI, NCKAP1L
  p-Y-WAVE = any of phospho-WASF2 {O4'-phospho-L-tyrosine at 150}, phospho-WASF1 {O4'-phospho-L-tyrosine at 151}, phospho-WASF3 {O4'-phospho-L-tyrosine at 151}
  ABI = any of ABI1, ABI2
  ARP2/3 complex (ATP bound) = complex of ARPC5, ARPC1A, ARPC2, Ghost homologue of ARPC4, ARPC1B, ACTR3:ATP, ACTR2:ATP, ARPC3
  ACTR3:ATP = complex of ACTR3, ATP
  ACTR2:ATP = complex of ATP, ACTR2
  G-actin = complex of ATP, ACTG1
  Mother filament:branching complex = complex of WAVE2, WASP, N-WASP:ARP2/3 complex:G-actin, F-actin
References, PMID: 21093244, 11231582, 9600938, 16262445, 10878802, 10801131, 12743368, 15040784, 18391171, 11741539, 17477841
Followed by: step 2

Step 2: Detachment of WASP/WAVE
Equation: Mother filament:branching complex → WAVE2, WASP, N-WASP + Mother filament:ARP2/3:actin:ADP
Location: cytosol
Where:
  Mother filament:ARP2/3:actin:ADP = complex of Actin:ADP, ARP2/3 complex (ATP bound), F-actin
  Actin:ADP = complex of ACTG1, ADP
References, PMID: 16880808, 12743368
Followed by: step 3

Step 3: Branching and elongation of mother and daughter filaments
Equation: Mother filament:ARP2/3:actin:ADP + 3 G-actin → Mother filament:branching complex:daughter filament
Location: cytosol
Where:
  Mother filament:branching complex:daughter filament = complex of 2 F-actin, ARP2/3 complex (ATP bound)
References, PMID: 15040784, 18391171
Leads on, in another pathway, to: Extension of pseudopodia by myosin-X in a PI3K dependent manner

Step 4: RAC1:GTP and PIP3 bind WAVE Regulatory Complex (WRC)
Equation: PIP3 [plasma membrane] + RAC1:GTP [plasma membrane] + WAVE Regulatory Complex [cytosol] + BAIAP2 [cytosol] → WRC:IRSp53/58:RAC1:GTP:PIP3 [plasma membrane]
Where:
  WAVE Regulatory Complex = complex of Ghost homologue of BRK1, NCKAP1, CYFIP1,CYFIP2, WAVEs, ABI, NCKAP1L
  WAVEs = any of WASF2, WASF1, WASF3
  WRC:IRSp53/58:RAC1:GTP:PIP3 = complex of PIP3, RAC1:GTP, WAVE Regulatory Complex, BAIAP2
References, PMID: 19206172, 9843499, 16702231, 19917258, 21107423, 17183359, 17164293, 17477841
Follows, from another pathway: DOCK180:ELMO exchanges GTP for GDP, activating RAC1; VEGFA dimer:p-6Y-VEGFR2 dimer:PI3K phosphorylates PIP2 to PIP3; VAV exchanges GTP for GDP on RAC1, activating it; Activation of RAC1 by the PXN:CRK complex
Followed by: step 5

Step 5: ABL phosphorylates WAVEs
Equation: WRC:IRSp53/58:RAC1:GTP:PIP3 [plasma membrane] + 3 ATP [cytosol] → p-Y-WRC:IRSp53/58:RAC1:GTP:PIP3 [plasma membrane] + 3 ADP [cytosol]
Enzyme or catalyst: ABL1 [cytosol], protein tyrosine kinase activity (EC 2.7.10.2)
References, PMID: 15657136, 21107423
Followed by: step 6

Step 6: p-ERK phosphorylates WAVEs and ABI
Equation: 8 ATP [cytosol] + p-Y-WRC:IRSp53/58:RAC1:GTP:PIP3 [plasma membrane] → p-Y,S,T-WRC:IRSp53/58:RAC1:GTP:PIP3 [cytosol] + 8 ADP [cytosol]
Enzyme or catalyst: p-ERK dimer [cytosol], protein serine/threonine kinase activity (EC 2.7.11.-)
Where:
  p-ERK dimer = any of p-T202, Y204 MAPK3 dimer, p-T185,Y187 MAPK1 dimer
  p-T202, Y204 MAPK3 dimer = complex of 2 phospho-MAPK3(2-379) {O-phospho-L-threonine at 202, O4'-phospho-L-tyrosine at 204}
  p-T185,Y187 MAPK1 dimer = complex of 2 phospho-MAPK1
  phospho-MAPK1: with O-phospho-L-threonine at 185, O4'-phospho-L-tyrosine at 187
References, PMID: 15657136, 17202194, 21419341, 21107423

Step 7: WIP binds WASP,N-WASP, activating them
Equation: SH3 domain proteins [cytosol] + CDC42:GTP:WASP/N-WASP [plasma membrane] + WIPF1 [cytosol] → CDC42:GTP:WASP/N-WASP:WIP:SH3 proteins [plasma membrane]
Where:
  CDC42:GTP:WASP/N-WASP = complex of WASL, CDC42:GTP, PIP2
  CDC42:GTP:WASP/N-WASP:WIP:SH3 proteins = complex of SH3 domain proteins, WASL, CDC42:GTP, PIP2, WIPF1
References, PMID: 11157975, 10878810, 11553796, 11829459, 11340081, 10781580, 12213210
Followed by: step 8

Step 8: Src phosphorylate WASP,N-WASP
Equation: 2 ATP [cytosol] + CDC42:GTP:WASP/N-WASP:WIP:SH3 proteins [plasma membrane] → CDC42:GTP:p-Y-WASP/p-Y-WASL:WIP:SH3 proteins [plasma membrane] + 2 ADP [cytosol]
Enzyme or catalyst: Src-kinases [cytosol], protein tyrosine kinase activity (EC 2.7.10.2)
Where:
  Src-kinases = any of PTK2, BTK
References, PMID: 14676198, 17183359, 12235133

Genes (30): ABI1, ABI2, ABL1, ACTG1, ACTR2, ACTR3, ARPC1A, ARPC1B, ARPC2, ARPC3, ARPC5, BAIAP2, BTK, CDC42, CYFIP1, CYFIP2, GRB2, MAPK1, MAPK3, NCK1, NCKAP1, NCKAP1L, NCKIPSD, PTK2, RAC1, WASF1, WASF2, WASF3, WASL, WIPF1

Name of the pathway: RHO GTPases Activate WASPs and WAVEs
Reactome R-CFA-5663213

Parent pathway: RHO GTPase Effectors

References, PMID: 24969695